A KEGG organism pathway
Organism: Mercenaria mercenaria (northern quahog) (Eukaryotes > Animals > other Protostomes > Mollusks)
Derived from the reference map by orthology, which does not show that the pathway is active here.

Genes:
  123528687: dystroglycan 1 [K06265]
  123553938: lysosome-associated membrane glycoprotein 1-like [K06528]
  123554934: lysosome-associated membrane glycoprotein 1-like [K06528]
  123555152: uncharacterized protein LOC123555152 isoform X1 [K06528]
  123556647: uncharacterized protein LOC123556647 [K06528]
  123562381: myosin-10-like isoform X1 [K10352]

This pathway is Virion - Lassa virus and SFTS virus - Mercenaria mercenaria (northern quahog).
KEGG pathway mmer03273
Class: Genetic Information Processing > Information processing in viruses
